L-threonine biosynthesis in Lentinus brumalis

Class: Amino-acid biosynthesis. Proteins placed by automatic annotation (unreviewed entries).

Sub-pathway: L-threonine from L-aspartate
Step 2 of 5: aspartate-semialdehyde dehydrogenase (EC 1.2.1.11). Genes: OH76DRAFT_1338877 (A0A371DRZ5)
  L-aspartate 4-semialdehyde + phosphate + NADP(+) = 4-phospho-L-aspartate + NADPH + H(+) [RHEA:24284]
Step 3 of 5: homoserine dehydrogenase (EC 1.1.1.3). Genes: OH76DRAFT_1020055 (A0A371CXW2)
  L-homoserine + NADP(+) = L-aspartate 4-semialdehyde + NADPH + H(+) [RHEA:15761]
Step 4 of 5: homoserine kinase (EC 2.7.1.39). Genes: OH76DRAFT_1427993 (A0A371DUR0)
  L-homoserine + ATP = O-phospho-L-homoserine + ADP + H(+) [RHEA:13985]

Not placed at a step:
Other members. Genes: OH76DRAFT_1412260 (A0A371CLY5)
